Organism: Solanum tuberosum
Source: MapMan bin assignment (Mercator4 v7, UniTato)

2 (5):
Soltu.DM.09G006740, Soltu.DM.09G006750, Soltu.DM.04G006080, Soltu.DM.09G006730, Soltu.DM.10G023750

Phytochelatin synthase *(PCS) (2):
Soltu.DM.09G021610, Soltu.DM.07G020520

MapMan bin: External stimuli response > toxic compounds > arsenic > glutathione-mediated detoxification
Identifier: 26.8.2.3
Parent bin: External stimuli response > toxic compounds > arsenic
Child terms with annotated genes: 26 > 8 > 2 > 3 > 2 (5); External stimuli response > toxic compounds > arsenic > glutathione-mediated detoxification > phytochelatin synthase *(PCS) (2)
